A KEGG organism pathway
Organism: Pseudonocardia sp. EC080619-01 (Prokaryotes > Bacteria > Actinomycetota > Pseudonocardia)
The steps and any description are KEGG's general ones. This genome's genes are matched to them by orthology.

## Reactions
- L-Glutamate => 2-Oxoglutarate. L-Glutamate + NAD+ + H2O <=> 2-Oxoglutarate + Ammonia + NADH + H+ (R00243, EC 1.4.1.2). Catalysed by glutamate dehydrogenase: AD017_06180.
- Taurine => 5-L-Glutamyl-taurine. (5-L-Glutamyl)-peptide + Taurine <=> Peptide + 5-L-Glutamyl-taurine (R01687, EC 2.3.2.2). Catalysed by gamma-glutamyltranspeptidase / glutathione hydrolase: AD017_00755, AD017_12980, AD017_28960.
- Taurine => Aminoacetaldehyde + Sulfite. Taurine + 2-Oxoglutarate + Oxygen <=> Sulfite + Aminoacetaldehyde + Succinate + CO2 (R05320, EC 1.14.11.17). Catalysed by taurine dioxygenase: AD017_03335.
- L-Alanine <=> Pyruvate. L-Alanine + NAD+ + H2O <=> Pyruvate + Ammonia + NADH + H+ (R00396, EC 1.4.1.1). Catalysed by alanine dehydrogenase: AD017_18200.

Name of this pathway: Taurine and hypotaurine metabolism - Pseudonocardia sp. EC080619-01
KEGG pathway pecq00430
Class: Metabolism > Metabolism of other amino acids
